Upstream protein: Tlr2
Organism: Mus musculus (translated from human by orthology)
Modification: phosphorylation
Evidence: text mining, prediction, high-throughput screens or automatic expansion of pathway diagrams; not curated as such by hand; the effect may be indirect

Proteins and sites reported downstream:
1. Esr1: Ser122 [REACH, Sparser; PMID 24371584]
2. Lrrk2: Ser910 [REACH; PMID 25703537]; Ser935 [REACH; PMID 25703537, 32508566]
3. Ptk2: Tyr397 [REACH; PMID 21709741]; Tyr428 [REACH; PMID 21709741]
4. Stat1: Ser727 [REACH; PMID 16953975]